A KEGG organism pathway
Organism: Blautia hansenii (Prokaryotes > Bacteria > Clostridia > Blautia)
Genes are placed on KEGG's reference pathway by orthology. The organism may not use every step.

Interactions and regulation (reference wiring, genes placed by orthology):
  D-Ribose activates CGC63_01990 [rbsB].
  D-Galactose activates CGC63_13660 [mglB]/CGC63_13690 [mglB].

Genes:
  CGC63_01990: LacI family transcriptional regulator [K10439]
  CGC63_13660: galactose ABC transporter substrate-binding protein [K10540]
  CGC63_13690: sugar-binding protein [K10540]

This pathway is Bacterial chemotaxis - Blautia hansenii.
KEGG pathway bhan02030
Class: Cellular Processes > Cell motility
